L-lysine degradation via saccharopine pathway in Microstroma glucosiphilum

Class: Amino-acid degradation. Proteins placed by automatic annotation (unreviewed entries).

Other members. Genes: BCV69DRAFT_281947 (A0A316UB08)
